# Toxoplasmosis - Arvicola amphibius (Eurasian water vole)
KEGG pathway aamp05145
Organism: Arvicola amphibius (Eurasian water vole) (Eukaryotes > Animals > Mammals > Rodents)
Derived from the reference map by orthology, which does not show that the pathway is active here.
Class: Human Diseases > Infectious disease: parasitic

## Interactions and regulation (reference wiring, genes placed by orthology)
- Key: -> activation, -| inhibition, => induced expression, =| repressed expression, --- binding, -+- dissociation, ..> indirect effect, -/- lost interaction, ... state change.
- Ifng --- Ifngr1/Ifngr2
- Ifngr1/Ifngr2 --- Jak1/Jak2
- Jak1/Jak2 -> Stat1 (phosphorylation)
- Stat1 -> Ciita
- Stat1 => 119811862 [IRGM]; 119811860 [IGTP]; Nos2
- Ciita => 119804328 [MHC2] group (119804328 [MHC2], 119822584 [MHC2], 119823000 [MHC2], 119823089 [MHC2], 119823094 [MHC2], 119823105 [MHC2], 119823315 [MHC2], 119823357 [MHC2], 119823381 [MHC2], 119823508 [MHC2], 119823509 [MHC2], 119823797 [MHC2], 119823798 [MHC2], 119823958 [MHC2], 119823967 [MHC2], 121677314 [MHC2])
- Ly96 --- Tlr4
- Tlr4 -> Myd88
- Myd88 -> Irak1/Irak4
- Irak1/Irak4 -> Traf6
- Traf6 -> the complex of Tab1/Tab2 + Map3k7
- 119799885 [TLR11] -> Myd88
- Socs1 -| Jak1/Jak2 (binding/association)
- Lamc1 group (Lamc1, Lamb1, Lama1, Lama2, Lama3, Lama5, Lama4, Lamb2, Lamb3, Lamc2, Lamc3) --- Itga6/Itgb1
- Hspa8 group (Hspa8, Hspa6, 119808171 [HSPA1_6_8], 119816023 [HSPA1_6_8], 119822472 [HSPA1_6_8], 119822473 [HSPA1_6_8], 119822478 [HSPA1_6_8], 119822758 [HSPA1_6_8], 119826334 [HSPA1_6_8]) --- Tlr2
- Tlr2 -> Myd88
- Map3k7 -> Map2k3/Map2k6; Chuk/Ikbkb/Ikbkg (phosphorylation)
- Map3k7 -> Mapk9/Mapk10/Mapk8; Mapk3/Mapk1 (phosphorylation, indirect effect)
- Map2k3/Map2k6 -> Mapk11 group (Mapk11, Mapk12, Mapk13, Mapk14) (phosphorylation)
- Chuk/Ikbkb/Ikbkg phosphorylates Nfkbia/Nfkbib
- Nfkbia/Nfkbib -+- Nfkb1/Rela
- Nfkb1/Rela => Nos2; Il12a/Il12b; Tnf; Bcl2/Bcl2l1; Birc2 group (Birc2, Xiap, Birc7, 119809564 [BIRC2_3])
- Birc2 group -| Casp9; Casp3
- Casp9 -> Casp3
- Tnf --- Tnfrsf1a
- Tnfrsf1a -> Casp8 (indirect effect)
- Casp8 -> Casp3
- Cd40lg --- Cd40
- Cd40 => Il12a/Il12b (indirect effect)
- Gnai3 group (Gnai3, Gnai1, Gnai2, Gnao1, 119804038 [GNAI]) -> Pik3cg/Pik3r5/Pik3r6 (indirect effect)
- Pik3cg/Pik3r5/Pik3r6 -> Pdpk1 via Phosphatidylinositol-3,4,5-trisphosphate
- Pdpk1 -> Akt1/Akt2/Akt3 (phosphorylation)
- Akt1/Akt2/Akt3 -| Bad (phosphorylation)
- 119807481 [CYC] group (119807481 [CYC], 119807948 [CYC], 119812378 [CYC], 119812503 [CYC], 119819008 [CYC], 119827640 [CYC]) -> Casp9
- Ppif -> 119809618 [CCR5]
- 119809618 [CCR5] -> Gnai3 group
- Gnai3 group => Il12a/Il12b (indirect effect)
- Alox5 is linked to Lipoxin A4 (relation type not given)
- Il10 --- Il10ra/Il10rb
- Il10ra/Il10rb --- Jak1/Tyk2
- Jak1/Tyk2 -> Stat3 (phosphorylation)
- Stat3 =| Il12a/Il12b (indirect effect)

## Genes
- Alox5 (119807525): polyunsaturated fatty acid 5-lipoxygenase [K00461; EC 1.13.11.34]
- Bad (119820525): bcl2-associated agonist of cell death isoform X1 [K02158]
- Bcl2 (119827718): apoptosis regulator Bcl-2 [K02161]
- Casp3 (119812861): caspase-3 [K02187; EC 3.4.22.56]
- Nfkb1 (119801102): nuclear factor NF-kappa-B p105 subunit isoform X1 [K02580]
- Nfkbib (119820618): NF-kappa-B inhibitor beta [K02581]
- Tnf (119822506): tumor necrosis factor [K03156]
- Tnfrsf1a (119808154): tumor necrosis factor receptor superfamily member 1A isoform X1 [K03158]
- Cd40 (119814659): tumor necrosis factor receptor superfamily member 5 [K03160]
- Cd40lg (119805423): CD40 ligand [K03161]
- Traf6 (119814858): TNF receptor-associated factor 6 [K03175; EC 2.3.2.27]
- 119808171: heat shock cognate 71 kDa protein-like [K03283]
- Hspa8 (119809148): heat shock cognate 71 kDa protein [K03283]
- 119816023: heat shock cognate 71 kDa protein-like [K03283]
- 119822472: heat shock 70 kDa protein 1A [K03283]
- 119822473: heat shock 70 kDa protein 1-like [K03283]
- 119822478: heat shock 70 kDa protein 1A [K03283]
- 119822758: heat shock cognate 71 kDa protein-like [K03283]
- 119826334: heat shock cognate 71 kDa protein-like [K03283]
- Hspa6 (119827066): LOW QUALITY PROTEIN: heat shock 70 kDa protein 6 [K03283]
- 119809618: C-C chemokine receptor type 5 [K04180]
- Mapk3 (119813356): mitogen-activated protein kinase 3 [K04371; EC 2.7.11.24]
- Mapk1 (119824680): mitogen-activated protein kinase 1 [K04371; EC 2.7.11.24]
- Casp8 (119803862): caspase-8 [K04398; EC 3.4.22.61]
- Casp9 (119817619): caspase-9 [K04399; EC 3.4.22.62]
- Tab1 (119822536): TGF-beta-activated kinase 1 and MAP3K7-binding protein 1 [K04403]
- Tab2 (119820349): TGF-beta-activated kinase 1 and MAP3K7-binding protein 2 [K04404]
- Map3k7 (119826355): mitogen-activated protein kinase kinase kinase 7 isoform X1 [K04427; EC 2.7.11.25]
- Map2k3 (119813155): dual specificity mitogen-activated protein kinase kinase 3 [K04432; EC 2.7.12.2]
- Map2k6 (119812035): dual specificity mitogen-activated protein kinase kinase 6 isoform X1 [K04433; EC 2.7.12.2]
- Mapk9 (119811270): LOW QUALITY PROTEIN: mitogen-activated protein kinase 9 [K04440; EC 2.7.11.24]
- Mapk10 (119813574): mitogen-activated protein kinase 10 [K04440; EC 2.7.11.24]
- Mapk8 (119827427): mitogen-activated protein kinase 8 isoform X1 [K04440; EC 2.7.11.24]
- Mapk11 (119822988): mitogen-activated protein kinase 11 [K04441; EC 2.7.11.24]
- Mapk12 (119823276): mitogen-activated protein kinase 12 [K04441; EC 2.7.11.24]
- Mapk13 (119823839): mitogen-activated protein kinase 13 isoform X1 [K04441; EC 2.7.11.24]
- Mapk14 (119823840): mitogen-activated protein kinase 14 isoform X1 [K04441; EC 2.7.11.24]
- Jak2 (119822265): tyrosine-protein kinase JAK2 isoform X1 [K04447; EC 2.7.10.2]
- Akt1 (119818643): RAC-alpha serine/threonine-protein kinase isoform X1 [K04456; EC 2.7.11.1]
- Akt2 (119820487): RAC-beta serine/threonine-protein kinase [K04456; EC 2.7.11.1]
- Akt3 (119827246): RAC-gamma serine/threonine-protein kinase isoform X1 [K04456; EC 2.7.11.1]
- Chuk (119816335): inhibitor of nuclear factor kappa-B kinase subunit alpha isoform X1 [K04467; EC 2.7.11.10]
- Gnao1 (119802270): guanine nucleotide-binding protein G(o) subunit alpha isoform X1 [K04534]
- Bcl2l1 (119815691): bcl-2-like protein 1 [K04570]
- Gnai3 (119800621): guanine nucleotide-binding protein G(i) subunit alpha-3 [K04630]
- Gnai1 (119803872): guanine nucleotide-binding protein G(i) subunit alpha-1 isoform X1 [K04630]
- 119804038: guanine nucleotide-binding protein G(i) subunit alpha-2-like [K04630]
- Gnai2 (119809628): guanine nucleotide-binding protein G(i) subunit alpha-2 [K04630]
- Ifng (119803682): interferon gamma [K04687]
- Stat3 (119811206): signal transducer and activator of transcription 3 isoform X1 [K04692]
- Socs1 (119813226): suppressor of cytokine signaling 1 [K04694]
- Xiap (119804616): E3 ubiquitin-protein ligase XIAP isoform X1 [K04725; EC 2.3.2.27]
- Myd88 (119809015): myeloid differentiation primary response protein MyD88 [K04729]
- Irak1 (119805097): interleukin-1 receptor-associated kinase 1 isoform X1 [K04730; EC 2.7.11.1]
- Irak4 (119822715): interleukin-1 receptor-associated kinase 4 [K04733; EC 2.7.11.1]
- Nfkbia (119818958): NF-kappa-B inhibitor alpha [K04734]
- Rela (119803437): transcription factor p65 isoform X1 [K04735]
- Ifngr1 (119821190): interferon gamma receptor 1 [K05132]
- Ifngr2 (119825404): interferon gamma receptor 2 [K05133]
- Il10ra (119810678): interleukin-10 receptor subunit alpha isoform X1 [K05134]
- Il10rb (119825747): interleukin-10 receptor subunit beta [K05135]
- Ly96 (119826366): lymphocyte antigen 96 [K05400]
- Il12a (119826750): interleukin-12 subunit alpha [K05406]
- Il12b (119811033): interleukin-12 subunit beta [K05425]
- Il10 (119827837): interleukin-10 [K05443]
- Lamc1 (119827740): laminin subunit gamma-1 [K05635]
- Lamb1 (119818873): laminin subunit beta-1 [K05636]
- Lama1 (119803917): laminin subunit alpha-1 [K05637]
- Lama2 (119820891): laminin subunit alpha-2 isoform X1 [K05637]
- Itgb1 (119802025): integrin beta-1 [K05719]
- Lama3 (119814499): laminin subunit alpha-3 isoform X1 [K06240]
- Lama5 (119814925): laminin subunit alpha-5 [K06240]
- Lama4 (119821243): laminin subunit alpha-4 isoform X1 [K06241]
- Lamb2 (119809168): laminin subunit beta-2 [K06243]
- Lamb3 (119827216): laminin subunit beta-3 [K06244]
- Lamc2 (119827480): laminin subunit gamma-2 [K06246]
- Lamc3 (119819149): laminin subunit gamma-3 [K06247]
- Pdpk1 (119813044): 3-phosphoinositide-dependent protein kinase 1 [K06276; EC 2.7.11.1]
- Itga6 (119819436): integrin alpha-6 isoform X1 [K06485]
- 119804328: H-2 class II histocompatibility antigen, A-R alpha chain-like [K06752]
- 119822584: HLA class II histocompatibility antigen, DO beta chain [K06752]
- 119823000: H-2 class II histocompatibility antigen, E-U alpha chain [K06752]
- 119823089: RLA class II histocompatibility antigen, DP alpha-1 chain isoform X1 [K06752]
- 119823094: H-2 class II histocompatibility antigen, A-K alpha chain [K06752]
- 119823105: class II histocompatibility antigen, M beta 1 chain [K06752]
- 119823315: rano class II histocompatibility antigen, A beta chain-like [K06752]
- 119823357: HLA class II histocompatibility antigen, DP beta 1 chain [K06752]
- 119823381: LOW QUALITY PROTEIN: HLA class II histocompatibility antigen, DO alpha chain [K06752]
- 119823508: H-2 class II histocompatibility antigen, A-F alpha chain-like [K06752]
- 119823509: H-2 class II histocompatibility antigen, A-U beta chain-like [K06752]
- 119823797: H-2 class II histocompatibility antigen, E-D beta chain-like [K06752]
- 119823798: H-2 class II histocompatibility antigen, E-S beta chain-like [K06752]
- 119823958: H-2 class II histocompatibility antigen, I-E beta chain [K06752]
- 119823967: class II histocompatibility antigen, M alpha chain [K06752]
- 121677314: uncharacterized protein LOC121677314 [K06752]
- Ikbkb (119812324): inhibitor of nuclear factor kappa-B kinase subunit beta [K07209; EC 2.7.11.10]
- Ikbkg (119804668): NF-kappa-B essential modulator isoform X1 [K07210]
- Ciita (119811145): MHC class II transactivator isoform X1 [K08060; EC 2.7.11.1]
- 119807481: cytochrome c [K08738]
- 119807948: cytochrome c [K08738]
- 119812378: cytochrome c [K08738]
- 119812503: cytochrome c [K08738]
- 119819008: cytochrome c [K08738]
- 119827640: cytochrome c [K08738]
- Ppif (119827941): peptidyl-prolyl cis-trans isomerase F, mitochondrial [K09565; EC 5.2.1.8]
- Tlr2 (119826466): toll-like receptor 2 [K10159]
- Tlr4 (119818005): toll-like receptor 4 [K10160]
- Jak1 (119816123): tyrosine-protein kinase JAK1 [K11217; EC 2.7.10.2]
- Tyk2 (119809989): non-receptor tyrosine-protein kinase TYK2 [K11219; EC 2.7.10.2]
- Stat1 (119803912): signal transducer and activator of transcription 1-alpha/beta [K11220]
- Ldlr (119809008): low-density lipoprotein receptor [K12473]
- Nos2 (119811441): nitric oxide synthase, inducible [K13241; EC 1.14.13.39]
- Tgfb1 (119821456): transforming growth factor beta-1 proprotein isoform X1 [K13375]
- Tgfb2 (119827432): transforming growth factor beta-2 proprotein isoform X1 [K13376]
- Tgfb3 (119819138): transforming growth factor beta-3 proprotein [K13377]
- 119811862: immunity-related GTPase family M protein 1-like [K14139; EC 3.6.5.-]
- 119811860: interferon gamma induced GTPase [K14140]
- 119799885: toll-like receptor 11 [K14142]
- 119809564: baculoviral IAP repeat-containing protein 3 [K16060]
- Birc2 (119809632): baculoviral IAP repeat-containing protein 2 isoform X1 [K16060]
- Birc7 (119814007): baculoviral IAP repeat-containing protein 7 [K16061]
- Pik3cg (119819055): phosphatidylinositol 4,5-bisphosphate 3-kinase catalytic subunit gamma isoform [K21289; EC 2.7.1.153]
- Pik3r5 (119812089): phosphoinositide 3-kinase regulatory subunit 5 [K21290]
- Pik3r6 (119812321): phosphoinositide 3-kinase regulatory subunit 6 isoform X1 [K21290]
